A KEGG organism pathway
Organism: Leminorella richardii (Prokaryotes > Bacteria > Enterobacteria > Leminorella)
Genes are placed on KEGG's reference pathway by orthology. The organism may not use every step.

Reactions:
* sn-Glycerol 3-phosphate => 1-Acyl-sn-glycerol 3-phosphate. sn-Glycerol 3-phosphate + Acyl-CoA <=> 1-Acyl-sn-glycerol 3-phosphate + CoA (R00851, EC 2.3.1.15). Catalysed by glycerol-3-phosphate O-acyltransferase: plsB (NCTC12151_00439).
* 1-Acyl-sn-glycerol 3-phosphate => Phosphatidate. Phosphatidate + CoA <=> 1-Acyl-sn-glycerol 3-phosphate + Acyl-CoA (R02241, EC 2.3.1.51). Catalysed by 1-acyl-sn-glycerol-3-phosphate acyltransferase: plsC (NCTC12151_02754).
* Glycerol => sn-Glycerol 3-phosphate. ATP + Glycerol <=> ADP + sn-Glycerol 3-phosphate (R00847, EC 2.7.1.30). Catalysed by glycerol kinase: glpK_1 (NCTC12151_00096), glpK_2 (NCTC12151_00256), glpK_4 (NCTC12151_02872).
* Acyl phosphate + sn-Glycerol 3-phosphate => 1-Acyl-sn-glycerol 3-phosphate. Acyl phosphate + sn-Glycerol 3-phosphate <=> 1-Acyl-sn-glycerol 3-phosphate + Orthophosphate (R12241, EC 2.3.1.275). Catalysed by acyl phosphate:glycerol-3-phosphate acyltransferase: plsY (NCTC12151_02793).
* 1,2-Diacyl-sn-glycerol => Phosphatidate. ATP + 1,2-Diacyl-sn-glycerol <=> ADP + Phosphatidate (R02240, EC 2.7.1.107). Catalysed by diacylglycerol kinase (ATP): dgkA_1 (NCTC12151_00440), dgkA_2 (NCTC12151_01781).
* Glycerol <=> Glycerone. Glycerol + NAD+ <=> Glycerone + NADH + H+ (R01034, EC 1.1.1.6). Catalysed by glycerol dehydrogenase: gldA (NCTC12151_02136).
* Glycerone => Glycerone phosphate. Phosphoenolpyruvate + Glycerone <=> Pyruvate + Glycerone phosphate (R01012, EC 2.7.1.121). Catalysed by phosphoenolpyruvate---glycerone phosphotransferase subunit DhaK: dhaK (NCTC12151_02843); phosphoenolpyruvate---glycerone phosphotransferase subunit DhaL: dhaL (NCTC12151_02842).
* D-Glycerate => 2-Phospho-D-glycerate. D-Glycerate + ATP <=> 2-Phospho-D-glycerate + ADP (R08572, EC 2.7.1.165). Catalysed by glycerate 2-kinase: glxK_1 (NCTC12151_00383), glxK_2 (NCTC12151_02554), glxK_3 (NCTC12151_02738), glxK_4 (NCTC12151_03009).
* Glycerol <=> D-Glyceraldehyde. Glycerol + NADP+ <=> D-Glyceraldehyde + NADPH + H+ (R01041, EC 1.1.1.2). Catalysed by alcohol dehydrogenase (NADP+): adhC2 (NCTC12151_03433).
* Acyl-[acyl-carrier protein] => Acyl phosphate. Acyl-[acyl-carrier protein] + Orthophosphate <=> Acyl phosphate + Acyl-carrier protein (R12240, EC 2.3.1.274). Catalysed by phosphate acyltransferase: plsX (NCTC12151_01925).

Name of this pathway: Glycerolipid metabolism - Leminorella richardii
KEGG pathway lri00561
Class: Metabolism > Lipid metabolism
